Mismatch repair - Arachidicoccus soli
KEGG pathway ark03430
Organism: Arachidicoccus soli (Prokaryotes > Bacteria > Bacteroidota > Arachidicoccus)
Genes are placed on KEGG's reference pathway by orthology. The organism may not use every step.
Class: Genetic Information Processing > Replication and repair

## Genes
* mutS (D6B99_02130): DNA mismatch repair protein MutS [K03555]
* D6B99_02325: DNA mismatch repair protein MutS [K03555]
* D6B99_07350: DNA mismatch repair protein [K03555]
* D6B99_10840: DNA mismatch repair protein MutS [K07456]
* mutL (D6B99_07620): DNA mismatch repair endonuclease MutL [K03572]
* D6B99_13970: ATP-dependent helicase [K03657; EC 5.6.2.4]
* D6B99_14355: ATP-dependent DNA helicase [K03657; EC 5.6.2.4]
* recJ (D6B99_00825): single-stranded-DNA-specific exonuclease RecJ [K07462; EC 3.1.-.-]
* ssb (D6B99_08325): single-stranded DNA-binding protein [K03111]
* ssb (D6B99_12705): single-stranded DNA-binding protein [K03111]
* D6B99_12595: DNA polymerase III subunit alpha [K02337; EC 2.7.7.7]
* D6B99_00300: DNA polymerase III subunit alpha [K02337; EC 2.7.7.7]
* dnaN (D6B99_16700): DNA polymerase III subunit beta [K02338; EC 2.7.7.7]
* D6B99_12520: DNA polymerase III subunit gamma/tau [K02343; EC 2.7.7.7]
* holA (D6B99_14605): DNA polymerase III subunit delta [K02340; EC 2.7.7.7]
* D6B99_06240: hypothetical protein [K02341; EC 2.7.7.7]
* D6B99_00295: DNA polymerase III subunit epsilon [K02342; EC 2.7.7.7]
* D6B99_06085: 3'-5' exonuclease [K02342; EC 2.7.7.7]
* D6B99_16095: 3'-5' exonuclease [K02342; EC 2.7.7.7]
* ligA (D6B99_09610): DNA ligase (NAD(+)) LigA [K01972; EC 6.5.1.2]
